CDP-diacylglycerol biosynthesis in Climacteris rufus

Class: Phospholipid metabolism. Proteins placed by automatic annotation (unreviewed entries).

Sub-pathway: CDP-diacylglycerol from sn-glycerol 3-phosphate
Step 3 of 3: phosphatidate cytidylyltransferase (EC 2.7.7.41). Genes: Cds1 (CLIRUF_R01767, A0A7K6QX80)
  a 1,2-diacyl-sn-glycero-3-phosphate + CTP + H(+) = a CDP-1,2-diacyl-sn-glycerol + diphosphate [RHEA:16229]
  1-octadecanoyl-2-(5Z,8Z,11Z,14Z-eicosatetraenoyl)-sn-glycero-3-phosphate + CTP + H(+) = 1-octadecanoyl-2-(5Z,8Z,11Z,14Z-eicosatetraenoyl)-sn-glycero-3-cytidine-5'-diphosphate + diphosphate [RHEA:45648]
  1-octadecanoyl-2-(4Z,7Z,10Z,13Z,16Z,19Z-docosahexaenoyl)-sn-glycero-3-phosphate + CTP + H(+) = 1-octadecanoyl-2-(4Z,7Z,10Z,13Z,16Z,19Z-docosahexaenoyl)-sn-glycero-3-cytidine-5'-diphosphate + diphosphate [RHEA:45668]
  1,2-di-(9Z-octadecenoyl)-sn-glycero-3-phosphate + CTP + H(+) = 1,2-di-(9Z-octadecenoyl)-sn-glycero-3-cytidine-5'-diphosphate + diphosphate [RHEA:45676]
  1-hexadecanoyl-2-(5Z,8Z,11Z,14Z-eicosatetraenoyl)-sn-glycero-3-phosphate + CTP + H(+) = 1-hexadecanoyl-2-(5Z,8Z,11Z,14Z-eicosatetraenoyl)-sn-glycero-3-cytidine-5'-diphosphate + diphosphate [RHEA:45652]
  1,2-di-(5Z,8Z,11Z,14Z)-eicosatetraenoyl-sn-glycero-3-phosphate + CTP + H(+) = 1,2-di-(5Z,8Z,11Z,14Z-eicosatetraenoyl)-sn-glycero-3-cytidine-5'-diphosphate + diphosphate [RHEA:45656]
  1-octadecanoyl-2-(9Z,12Z-octadecadienoyl)-sn-glycero-3-phosphate + CTP + H(+) = 1-octadecanoyl-2-(9Z,12Z-octadecadienoyl)-sn-glycero-3-cytidine-5'-diphosphate + diphosphate [RHEA:45660]
  1,2-di-(9Z,12Z-octadecadienoyl)-sn-glycero-3-phosphate + CTP + H(+) = 1,2-di-(9Z,12Z-octadecadienoyl)-sn-glycero-3-cytidine-5'-diphosphate + diphosphate [RHEA:45672]
  1-octadecanoyl-2-(9Z-octadecenoyl)-sn-glycero-3-phosphate + CTP + H(+) = 1-octadecanoyl-2-(9Z-octadecenoyl)-sn-glycero-3-cytidine-5'-diphosphate + diphosphate [RHEA:45664]
Step 3 of 3: phosphatidate cytidylyltransferase (EC 2.7.7.41). Genes: Cds2 (CLIRUF_R11725, A0A7K6QNH4)
  a 1,2-diacyl-sn-glycero-3-phosphate + CTP + H(+) = a CDP-1,2-diacyl-sn-glycerol + diphosphate [RHEA:16229]
  1-hexadecanoyl-2-(5Z,8Z,11Z,14Z-eicosatetraenoyl)-sn-glycero-3-phosphate + CTP + H(+) = 1-hexadecanoyl-2-(5Z,8Z,11Z,14Z-eicosatetraenoyl)-sn-glycero-3-cytidine-5'-diphosphate + diphosphate [RHEA:45652]
  1,2-di-(9Z-octadecenoyl)-sn-glycero-3-phosphate + CTP + H(+) = 1,2-di-(9Z-octadecenoyl)-sn-glycero-3-cytidine-5'-diphosphate + diphosphate [RHEA:45676]
  1-octadecanoyl-2-(4Z,7Z,10Z,13Z,16Z,19Z-docosahexaenoyl)-sn-glycero-3-phosphate + CTP + H(+) = 1-octadecanoyl-2-(4Z,7Z,10Z,13Z,16Z,19Z-docosahexaenoyl)-sn-glycero-3-cytidine-5'-diphosphate + diphosphate [RHEA:45668]
  1-octadecanoyl-2-(9Z-octadecenoyl)-sn-glycero-3-phosphate + CTP + H(+) = 1-octadecanoyl-2-(9Z-octadecenoyl)-sn-glycero-3-cytidine-5'-diphosphate + diphosphate [RHEA:45664]
  1,2-di-(9Z,12Z-octadecadienoyl)-sn-glycero-3-phosphate + CTP + H(+) = 1,2-di-(9Z,12Z-octadecadienoyl)-sn-glycero-3-cytidine-5'-diphosphate + diphosphate [RHEA:45672]
  1,2-di-(5Z,8Z,11Z,14Z)-eicosatetraenoyl-sn-glycero-3-phosphate + CTP + H(+) = 1,2-di-(5Z,8Z,11Z,14Z-eicosatetraenoyl)-sn-glycero-3-cytidine-5'-diphosphate + diphosphate [RHEA:45656]
  1-octadecanoyl-2-(9Z,12Z-octadecadienoyl)-sn-glycero-3-phosphate + CTP + H(+) = 1-octadecanoyl-2-(9Z,12Z-octadecadienoyl)-sn-glycero-3-cytidine-5'-diphosphate + diphosphate [RHEA:45660]
  1-octadecanoyl-2-(5Z,8Z,11Z,14Z-eicosatetraenoyl)-sn-glycero-3-phosphate + CTP + H(+) = 1-octadecanoyl-2-(5Z,8Z,11Z,14Z-eicosatetraenoyl)-sn-glycero-3-cytidine-5'-diphosphate + diphosphate [RHEA:45648]

Not placed at a step:
Other members. Genes: Tamm41 (CLIRUF_R07384, A0A7K6QZP2)
